A KEGG organism pathway
Organism: Kutzneria buriramensis (Prokaryotes > Bacteria > Actinomycetota > Kutzneria)
Genes are placed on KEGG's reference pathway by orthology. The organism may not use every step.
Only part of this genome's gene assignments is listed here.

## Reactions
* 3-(4-Hydroxyphenyl)pyruvate => Homogentisate. 3-(4-Hydroxyphenyl)pyruvate + Oxygen <=> Homogentisate + CO2 (R02521, EC 1.13.11.27). Catalysed by 4-hydroxyphenylpyruvate dioxygenase: hppD (Q4V65_21750).
* 4-Fumarylacetoacetate => Acetoacetate + Fumarate. Acetoacetate + Fumarate <=> 4-Fumarylacetoacetate + H2O (R01364, EC 3.7.1.2). Catalysed by fumarylacetoacetase: fahA (Q4V65_25225).
* Maleylpyruvate <=> 3-Fumarylpyruvate (R03868, EC 5.2.1.4). Catalysed by maleylpyruvate isomerase: Q4V65_04415.

The pathway described above: Tyrosine metabolism - Kutzneria buriramensis
KEGG pathway kbr00350
Class: Metabolism > Amino acid metabolism
